A KEGG organism pathway
Organism: Micrococcus terreus (Prokaryotes > Bacteria > Actinomycetota > Micrococcus)
Genes are placed on KEGG's reference pathway by orthology. The organism may not use every step.

## Reactions
L-Aspartate => 4-Phospho-L-aspartate. ATP + L-Aspartate <=> ADP + 4-Phospho-L-aspartate (R00480, EC 2.7.2.4). Catalysed by aspartate kinase: R3I42_12770.
Pyruvate + L-Aspartate 4-semialdehyde => (2S,4S)-4-Hydroxy-2,3,4,5-tetrahydrodipicolinate. L-Aspartate 4-semialdehyde + Pyruvate <=> (2S,4S)-4-Hydroxy-2,3,4,5-tetrahydrodipicolinate + H2O (R10147, EC 4.3.3.7). Catalysed by 4-hydroxy-tetrahydrodipicolinate synthase: dapA (R3I42_01455), R3I42_04490.
(2S,4S)-4-Hydroxy-2,3,4,5-tetrahydrodipicolinate => 2,3,4,5-Tetrahydrodipicolinate. 2,3,4,5-Tetrahydrodipicolinate + NAD+ + H2O <=> (2S,4S)-4-Hydroxy-2,3,4,5-tetrahydrodipicolinate + NADH + H+ (R04198, EC 1.17.1.8). Catalysed by 4-hydroxy-tetrahydrodipicolinate reductase: dapB (R3I42_01440).
(2S,4S)-4-Hydroxy-2,3,4,5-tetrahydrodipicolinate => 2,3,4,5-Tetrahydrodipicolinate. 2,3,4,5-Tetrahydrodipicolinate + NADP+ + H2O <=> (2S,4S)-4-Hydroxy-2,3,4,5-tetrahydrodipicolinate + NADPH + H+ (R04199, EC 1.17.1.8). Catalysed by 4-hydroxy-tetrahydrodipicolinate reductase: dapB.

## Other genes on the map
asd (R3I42_07660): aspartate-semialdehyde dehydrogenase [K00133; EC 1.2.1.11]

This pathway is Monobactam biosynthesis - Micrococcus terreus.
KEGG pathway mteu00261
Class: Metabolism > Biosynthesis of other secondary metabolites
